# O-Antigen repeat unit biosynthesis - Lonsdalea britannica
KEGG pathway lbq00542
Organism: Lonsdalea britannica (Prokaryotes > Bacteria > Enterobacteria > Lonsdalea)
Genes are placed on KEGG's reference pathway by orthology. The organism may not use every step.
Class: Metabolism > Glycan biosynthesis and metabolism

[Genes]
* CKQ53_04195: UDP-N-acetylglucosamine--undecaprenyl-phosphate N-acetylglucosaminephosphotransferase [K02851; EC 2.7.8.33, 2.7.8.35]
